EMBL GEMs Pseudomonas salegens CECT 8338: Glycolysis / Gluconeogenesis
Organism: Pseudomonas salegens CECT 8338
15 reactions and 17 genes.
The model file names no subsystems; reactions are grouped by the subsystem or pathway that their identifiers have in BiGG, VMH, KEGG or MetaCyc, so a group may be only a fragment of its pathway.

reaction | equation | compartment | EC | gene rule | PMID
ALCD2y: Alcohol dehydrogenase (ethanol, NADP) | Ethanol + NADP+ ⇌ Acetaldehyde + H+ + NADPH | cytosol | 1.1.1.1, 1.1.1.184, 1.1.1.2 | WP_092386575.1 | -
ENO: Enolase | D-Glycerate 2-phosphate ⇌ H2O + Phosphoenolpyruvate | cytosol | 4.2.1.11 | WP_092384045.1 | -
PYK: Pyruvate kinase | ADP + H+ + Phosphoenolpyruvate → ATP + Pyruvate | cytosol | 2.7.1.40 | WP_092384305.1 or WP_092388317.1 | -
LDH_L: L-lactate dehydrogenase | L-Lactate + NAD+ ⇌ H+ + NADH + Pyruvate | cytosol | 1.1.1.27 | - | -
PDH: Pyruvate dehydrogenase | CoA + NAD+ + Pyruvate → Acetyl-CoA + CO2 + NADH | cytosol | 2.3.1.12 | WP_092384157.1 and WP_092384159.1 and WP_092386010.1 | -
POR_syn: Pyruvate-ferredoxin oxidoreductase | CoA + Pyruvate + 2 Oxidized ferredoxin → Acetyl-CoA + CO2 + H+ + 2 Reduced ferredoxin | cytosol | 1.2.7.1, 1.2.7.11 | - | -
PPS: Phosphoenolpyruvate synthase | ATP + H2O + Pyruvate → AMP + 2 H+ + Phosphoenolpyruvate + Phosphate | cytosol | 2.7.9.2 | WP_092389641.1 | -
FBA: Fructose-bisphosphate aldolase | D-Fructose 1,6-bisphosphate ⇌ Dihydroxyacetone phosphate + Glyceraldehyde 3-phosphate | cytosol | 4.1.2.13 | WP_092383086.1 | -
TPI: Triose-phosphate isomerase | Dihydroxyacetone phosphate ⇌ Glyceraldehyde 3-phosphate | cytosol | 5.3.1.1 | WP_092389396.1 | -
GAPD: Glyceraldehyde-3-phosphate dehydrogenase | Glyceraldehyde 3-phosphate + NAD+ + Phosphate ⇌ 3-Phospho-D-glyceroyl phosphate + H+ + NADH | cytosol | 1.2.1.59 | WP_092384938.1 or WP_092387719.1 | -
GAPDi_nadp: Glyceraldehyde-3-phosphate dehydrogenase (NAD(P)+) (phosphorylating) | 3-Phospho-D-glyceroyl phosphate + H+ + NADPH → Glyceraldehyde 3-phosphate + NADP+ + Phosphate | cytosol | 1.2.1.59 | WP_092387719.1 | -
PGK: Phosphoglycerate kinase | 3-Phospho-D-glycerate + ATP ⇌ 3-Phospho-D-glyceroyl phosphate + ADP | cytosol | 2.7.2.3 | WP_092383084.1 | -
HEX1: Hexokinase (D-glucose:ATP) | ATP + D-Glucose → ADP + D-Glucose 6-phosphate + H+ | cytosol | 2.7.1.2 | WP_092383494.1 | -
PGI: Glucose-6-phosphate isomerase | D-Glucose 6-phosphate ⇌ D-Fructose 6-phosphate | cytosol | 5.3.1.9 | WP_092389690.1 | -
PGM: Phosphoglycerate mutase | D-Glycerate 2-phosphate ⇌ 3-Phospho-D-glycerate | cytosol | 5.4.2.12 | WP_092383416.1 or WP_092385132.1 | -

Genes: WP_092386575.1, WP_092384045.1, WP_092383086.1, WP_092384938.1, WP_092387719.1, WP_092383494.1, WP_092384157.1, WP_092384159.1, WP_092386010.1, WP_092389690.1, WP_092383084.1, WP_092383416.1, WP_092385132.1, WP_092389641.1, WP_092384305.1, WP_092388317.1, WP_092389396.1